EMBL GEMs Acinetobacter schindleri ACE: Citric Acid Cycle
Organism: Acinetobacter schindleri ACE
13 reactions and 16 genes.
The model file names no subsystems; reactions are grouped by the subsystem or pathway that their identifiers have in BiGG, VMH, KEGG or MetaCyc, so a group may be only a fragment of its pathway.

1. Oxoglutarate dehydrogenase (dihydrolipoamide S-succinyltransferase) (AKGDb), EC 2.3.1.61
   Coenzyme A + S Succinyldihydrolipoamide => Succinyl-CoA + Dihydrolipoamide  (cytosol)
   Genes: WP_004810833.1

2. Succinyl-CoA synthetase (ADP-forming) (SUCOAS), EC 6.2.1.5
   ATP + Coenzyme A + Succinate <=> ADP + Phosphate + Succinyl-CoA  (cytosol)
   Genes: WP_004810828.1 and WP_004893508.1

3. Fumarase (FUM), EC 4.2.1.2
   Fumarate + H2O <=> L-Malate  (cytosol)
   Genes: FSC11_RS12435 or WP_076753488.1

4. Malate dehydrogenase (MDH), EC 1.1.1.37
   L-Malate + Nicotinamide adenine dinucleotide <=> H+ + Nicotinamide adenine dinucleotide - reduced + Oxaloacetate  (cytosol)
   Genes: FSC11_RS02250

5. Citrate synthase (CS), EC 2.3.3.3
   Acetyl-CoA + H2O + Oxaloacetate => Citrate + Coenzyme A + H+  (cytosol)
   Genes: gltA

6. Aconitase (ACONT), EC 4.2.1.3
   Citrate <=> Isocitrate  (cytosol)
   Genes: WP_004783803.1

7. Aconitase (half-reaction B, Isocitrate hydro-lyase) (ACONTb), EC 4.2.1.3
   Cis-Aconitate + H2O <=> Isocitrate  (cytosol)
   Genes: WP_004783803.1

8. Isocitrate dehydrogenase (NADP) (ICDHyr), EC 1.1.1.42
   Isocitrate + Nicotinamide adenine dinucleotide phosphate <=> 2-Oxoglutarate + CO2 + Nicotinamide adenine dinucleotide phosphate - reduced  (cytosol)
   Genes: WP_076753342.1

9. 2-Oxogluterate dehydrogenase (AKGDH), EC 2.3.1.61
   2-Oxoglutarate + Coenzyme A + Nicotinamide adenine dinucleotide => CO2 + Nicotinamide adenine dinucleotide - reduced + Succinyl-CoA  (cytosol)
   Genes: WP_004782973.1 and WP_004810833.1 and WP_008301892.1

10. Aconitase (half-reaction A, Citrate hydro-lyase) (ACONTa), EC 4.2.1.3
   Citrate <=> Cis-Aconitate + H2O  (cytosol)
   Genes: WP_004783803.1

11. Malate dehydrogenase (ubiquinone 8 as acceptor) (MDH2)
   L-Malate + Ubiquinone-8 => Oxaloacetate + Ubiquinol-8  (cytosol)
   Genes: WP_076755078.1

12. Malate dehydrogenase (menaquinone 8 as acceptor) (MDH3)
   L-Malate + Menaquinone 8 => Menaquinol 8 + Oxaloacetate  (cytosol)
   Genes: WP_076755078.1

13. Succinate dehydrogenase (SUCD1), EC 1.3.5.1
   Flavin adenine dinucleotide reduced + Fumarate => Flavin adenine dinucleotide oxidized + Succinate  (cytosol)
   Genes: FSC11_RS10570 and FSC11_RS10575 and WP_004810840.1 and WP_005005993.1